Organism: Lactuca sativa
Source: MapMan bin assignment (PLAZA 5.0)

Proteolytic component ClpP2 (1):
Lsat_1_v5_gn_3_3401

Chaperone component ClpX (7):
Lsat_1_v5_gn_9_124900, Lsat_1_v5_gn_8_5201, Lsat_1_v5_gn_4_132220, Lsat_1_v5_gn_1_24881, Lsat_1_v5_gn_3_139440, Lsat_1_v5_gn_2_136101, Lsat_1_v5_gn_4_94700

MapMan bin: Protein homeostasis > proteolysis > serine-type peptidase activities > mitochondrion Clp-type protease complex
Identifier: 19.4.2.8
Parent bin: Protein homeostasis > proteolysis > serine-type peptidase activities
Child terms with annotated genes: Protein homeostasis > proteolysis > serine-type peptidase activities > mitochondrion Clp-type protease complex > proteolytic component ClpP2 (1); Protein homeostasis > proteolysis > serine-type peptidase activities > mitochondrion Clp-type protease complex > chaperone component ClpX (7)
